Organism: Solanum tuberosum
Source: MapMan bin assignment (PLAZA 5.0)

M3-class metalloprotease (1):
LOC102591157

M8-class metalloprotease (1):
LOC102596537

M10-class metalloprotease (10):
LOC102591586, LOC102588144, LOC102592421, PGSC0003DMG400029236, LOC102602416, PGSC0003DMG400046023, PGSC0003DMG400046359, PGSC0003DMG400037202, PGSC0003DMG400041867, LOC102592086

M16 families (4):
LOC102583098, PGSC0003DMG400027247, PGSC0003DMG401027248, PGSC0003DMG402027248

M48 families (2):
- LOC102585296 (uncharacterized LOC102585296)
- LOC102601487 (uncharacterized LOC102601487)

Aminopeptidase (18):
- LOC102582016 (leukotriene A-4 hydrolase homolog)
- LOC102582416 (IAA-amino acid hydrolase ILR1-like 4)
- LOC102585013 (methionine aminopeptidase 1B, chloroplastic)
- LOC102588156 (probable aspartyl aminopeptidase)
- LOC102588705 (IAA-amino acid hydrolase ILR1-like 3)
- LOC102594334 (methionine aminopeptidase 2B-like)
- LOC102595550 (leucine aminopeptidase 2, chloroplastic)
- LOC102597467 (methionine aminopeptidase 1D, chloroplastic/mitochondrial)
- LOC102599664 (IAA-amino acid hydrolase ILR1-like 4)
- LOC102600594 (aminopeptidase M1)
- LOC102601526 (IAA-amino acid hydrolase ILR1-like 2)
- LOC102603509 (methionine aminopeptidase 1A)
- LOC102604725 (IAA-amino acid hydrolase ILR1-like 5)
- LOC102605112 (IAA-amino acid hydrolase ILR1-like 3)
- PGSC0003DMG400010257
- PGSC0003DMG400012199
- PGSC0003DMG400029837
- PGSC0003DMG402032161

Carboxypeptidase (2):
LOC102594627, LOC102606327

FtsH endopeptidase (11):
- LOC102580747 (ATP-dependent zinc metalloprotease FTSH 2, chloroplastic)
- LOC102583869 (prohibitin-3, mitochondrial-like)
- PGSC0003DMG400004149
- LOC102585612 (ATP-dependent zinc metalloprotease FTSH 11, chloroplastic/mitochondrial)
- RSI1 (prohibitin-3, mitochondrial-like)
- LOC102594437 (prohibitin-3, mitochondrial-like)
- LOC102603811 (ATP-dependent zinc metalloprotease FTSH 6, chloroplastic)
- PGSC0003DMG400019672
- PGSC0003DMG400008206
- LOC102599433 (ATP-dependent zinc metalloprotease FTSH 10, mitochondrial)
- LOC102591510 (ATP-dependent zinc metalloprotease FTSH, chloroplastic)

MapMan bin: Protein homeostasis > proteolysis > metallopeptidase activities
Identifier: 19.4.5
Parent bin: Protein homeostasis > proteolysis
Child terms with annotated genes: Protein homeostasis > proteolysis > metallopeptidase activities > M3-class metalloprotease (1); Protein homeostasis > proteolysis > metallopeptidase activities > M8-class metalloprotease (Leishmanolysin) (1); Protein homeostasis > proteolysis > metallopeptidase activities > M10-class metalloprotease (Matrixin) (10); Protein homeostasis > proteolysis > metallopeptidase activities > M16 families (4); Protein homeostasis > proteolysis > metallopeptidase activities > M48 families (2); Protein homeostasis > proteolysis > metallopeptidase activities > aminopeptidase activities (18); Protein homeostasis > proteolysis > metallopeptidase activities > carboxypeptidase activities (2); Protein homeostasis > proteolysis > metallopeptidase activities > FtsH endopeptidase activities (11)
